One subsystem of EMBL GEMs Bifidobacterium callitrichos DSM 23973, a genome-scale metabolic model of Bifidobacterium callitrichos DSM 23973: 3 reactions and 2 genes.
The model file names no subsystems; reactions are grouped by the subsystem or pathway that their identifiers have in BiGG, VMH, KEGG or MetaCyc, so a group may be only a fragment of its pathway.

1. Murein polymerizing transglycosylase
   2 Undecaprenyl-diphospho-N-acetylmuramoyl-(N-acetylglucosamine)-L-ala-D-glu-meso-2,6-diaminopimeloyl-D-ala-D-ala [cytosol] → 2 H+ [cytosol] + 2 Undecaprenyl diphosphate [cytosol] + Two linked disacharide pentapeptide murein units (uncrosslinked, middle of chain) [periplasm]
   Genes: WP_043166699.1 or WP_052119109.1

2. Murein crosslinking transpeptidase 1A:(A2pm->D-ala) (periplasm)
   Two linked disacharide pentapeptide murein units (uncrosslinked, middle of chain) → D-Alanine + Two disacharide linked murein units, pentapeptide crosslinked tetrapeptide (A2pm->D-ala) (middle of chain)  (periplasm)
   Genes: WP_043166699.1

3. Murein L,D-carboxypeptidase (murein5px4p) (periplasm), EC 3.4.17.13
   H2O + Two disacharide linked murein units, pentapeptide crosslinked tetrapeptide (A2pm->D-ala) (middle of chain) → D-Alanyl-D-alanine + Two disacharide linked murein units, tripeptide crosslinked tetrapeptide (A2pm->D-ala) (middle of chain)  (periplasm)

Genes: WP_043166699.1, WP_052119109.1

Subsystem: Murein Biosynthesis